Riboflavin metabolism - Pleomorphomonas sp. SM30
KEGG pathway pleo00740
Organism: Pleomorphomonas sp. SM30 (Prokaryotes > Bacteria > Alphaproteobacteria > Pleomorphomonas)
The steps and any description are KEGG's general ones. This genome's genes are matched to them by orthology.
Class: Metabolism > Metabolism of cofactors and vitamins

## Riboflavin biosynthesis, plants and bacteria, GTP => riboflavin/FMN/FAD (module M00125, partly present)
Step 1: GTP => 2,5-Diamino-6-(5-phospho-D-ribosylamino)pyrimidin-4(3H)-one. GTP + 4 H2O <=> Formate + 2,5-Diamino-6-(5-phospho-D-ribosylamino)pyrimidin-4(3H)-one + 2 Orthophosphate (R00425, EC 3.5.4.25). Catalysed by 3,4-dihydroxy 2-butanone 4-phosphate synthase / GTP cyclohydrolase II: ribB (OHA_1_00246), ribBA (OHA_1_03574).
Step 2: 2,5-Diamino-6-(5-phospho-D-ribosylamino)pyrimidin-4(3H)-one => 5-Amino-6-(5'-phosphoribosylamino)uracil. 2,5-Diamino-6-(5-phospho-D-ribosylamino)pyrimidin-4(3H)-one + H2O <=> 5-Amino-6-(5'-phosphoribosylamino)uracil + Ammonia (R03459, EC 3.5.4.26). Catalysed by diaminohydroxyphosphoribosylaminopyrimidine deaminase / 5-amino-6-(5-phosphoribosylamino)uracil reductase: ribD (OHA_1_01134).
Step 3: 5-Amino-6-(5'-phosphoribosylamino)uracil => 5-Amino-6-(5'-phospho-D-ribitylamino)uracil. 5-Amino-6-(5'-phospho-D-ribitylamino)uracil + NADP+ <=> 5-Amino-6-(5'-phosphoribosylamino)uracil + NADPH + H+ (R03458, EC 1.1.1.193). Catalysed by diaminohydroxyphosphoribosylaminopyrimidine deaminase / 5-amino-6-(5-phosphoribosylamino)uracil reductase: ribD.
Step 4: 5-Amino-6-(5'-phospho-D-ribitylamino)uracil => 5-Amino-6-(1-D-ribitylamino)uracil. Reaction R07280. No gene is listed for this step.
Step 5: New starting compound: D-Ribulose 5-phosphate => L-3,4-Dihydroxybutan-2-one 4-phosphate. D-Ribulose 5-phosphate <=> L-3,4-Dihydroxybutan-2-one 4-phosphate + Formate (R07281, EC 4.1.99.12). Catalysed by 3,4-dihydroxy 2-butanone 4-phosphate synthase: ribB; 3,4-dihydroxy 2-butanone 4-phosphate synthase / GTP cyclohydrolase II: ribB, ribBA.
Step 6: 5-Amino-6-(1-D-ribitylamino)uracil + L-3,4-Dihydroxybutan-2-one 4-phosphate => 6,7-Dimethyl-8-(D-ribityl)lumazine. 5-Amino-6-(1-D-ribitylamino)uracil + L-3,4-Dihydroxybutan-2-one 4-phosphate <=> 6,7-Dimethyl-8-(D-ribityl)lumazine + 2 H2O + Orthophosphate (R04457, EC 2.5.1.78). Catalysed by 6,7-dimethyl-8-ribityllumazine synthase: ribH1 (OHA_1_01132), ribH2 (OHA_1_00440).
Step 7: 6,7-Dimethyl-8-(D-ribityl)lumazine => Riboflavin. 2 6,7-Dimethyl-8-(D-ribityl)lumazine <=> Riboflavin + 5-Amino-6-(1-D-ribitylamino)uracil (R00066, EC 2.5.1.9). Catalysed by riboflavin synthase: ribE (OHA_1_01133).
Step 8: Riboflavin => FMN. ATP + Riboflavin <=> ADP + FMN (R00549, EC 2.7.1.26). Catalysed by riboflavin kinase / FMN adenylyltransferase: ribF (OHA_1_01878).
Step 9: FMN => FAD. ATP + FMN <=> Diphosphate + FAD (R00161, EC 2.7.7.2). Catalysed by riboflavin kinase / FMN adenylyltransferase: ribF.
